FMN biosynthesis in Desulfatibacillum alkenivorans DSM 16219

Class: Cofactor biosynthesis. Proteins placed by automatic annotation (unreviewed entries).

Sub-pathway: FMN from riboflavin (ATP route)
Step 1 of 1: riboflavin kinase (EC 2.7.1.26); FAD synthase (EC 2.7.7.2). Genes: SAMN02745216_02833 (A0A1M6PH77)
  riboflavin + ATP = FMN + ADP + H(+) [RHEA:14357]
  FMN + ATP + H(+) = FAD + diphosphate [RHEA:17237]
